Organism: Dictyobacter alpinus. Proteins placed by automatic annotation (unreviewed entries).

Sub-pathway: glutaryl-CoA from L-lysine
Step 6 of 6: dihydrolipoyllysine-residue succinyltransferase (EC 2.3.1.61). Genes: KDA_01140 (A0A402AZV1)
  N(6)-[(R)-dihydrolipoyl]-L-lysyl-[protein] + succinyl-CoA = N(6)-[(R)-S(8)-succinyldihydrolipoyl]-L-lysyl-[protein] + CoA [RHEA:15213]

Pathway: L-lysine degradation via saccharopine pathway (amino-acid degradation) in Dictyobacter alpinus.
